Linoleic acid metabolism - Phoenix dactylifera (date palm)
KEGG pathway pda00591
Organism: Phoenix dactylifera (date palm) (Eukaryotes > Plants > Monocots > Palm family)
The steps and any description are KEGG's general ones. This genome's genes are matched to them by orthology.
Class: Metabolism > Lipid metabolism

[Reactions]
- Phosphatidylcholine => Linoleate. Phosphatidylcholine + H2O <=> 1-Acyl-sn-glycero-3-phosphocholine + Linoleate (R07064, EC 3.1.1.4). Catalysed by secretory phospholipase A2: 103701853, 103721392; TAG lipase / steryl ester hydrolase / phospholipase A2 / LPA acyltransferase: 103714690, 103720714.
- Linoleate => (9Z,11E)-(13S)-13-Hydroperoxyoctadeca-9,11-dienoic acid. Linoleate + Oxygen <=> (9Z,11E)-(13S)-13-Hydroperoxyoctadeca-9,11-dienoic acid (R03626, EC 1.13.11.12). Catalysed by lipoxygenase: 103698211, 103703268, 103705383, 103708564, 103708655, LOX6 (103719871), 103723450, 120111665.
- Linoleate => 9(S)-HPODE. Linoleate + Oxygen <=> 9(S)-HPODE (R07057, EC 1.13.11.58). Catalysed by linoleate 9S-lipoxygenase: 103697518, LOX1 (103715746), 120109566.

[Compounds on the reference map, across all species]
Phosphatidylcholine; Arachidonate; Linoleate; Dihomo-gamma-linolenate; Rumenic acid; (9Z,11E)-(13S)-13-Hydroperoxyoctadeca-9,11-dienoic acid; (6Z,9Z,12Z)-Octadecatrienoic acid; Crepenynate; (9Z,12Z)-(11S)-11-Hydroperoxyoctadeca-9,12-dienoic acid; (7S,8S)-DiHODE; 13(S)-HODE; 13-OxoODE; 9-OxoODE; 9(S)-HODE; 9(10)-EpOME; 12(13)-EpOME; 9(S)-HPODE; 9,10-DHOME; 12,13-DHOME; 8(R)-HPODE; 12,13-Epoxy-9-hydroxy-10-octadecenoate; 9,12,13-TriHOME; 9,10-Epoxy-13-hydroxy-11-octadecenoate; 9,10,13-TriHOME; 9,10-12,13-Diepoxyoctadecanoate; 9,10-Dihydroxy-12,13-epoxyoctadecanoate; (8E,10R,12Z)-10-Hydroperoxy-8,12-octadecadienoate; 5S,8R-DiHODE; (9Z,11E)-12-[(1E)-Hex-1-en-1-yloxy]dodeca-9,11-dienoic acid

[Related pathways]
- Arachidonic acid metabolism
